# GRF6 targets

Organism: Arabidopsis thaliana
Source: PlantRegMap
Method: promoter motif matches that lie in conserved elements or pass the FunTFBS conservation filter

Targets with a functional binding site (FunTFBS) (29):
AFB2, AFB3, APG1, ARF8, ARR7, AT1G03743, AT1G24580, AT1G55280, AT1G64620, AT1G75730, AT1G78150, AT2G22530, AT2G27580, AT3G22540, AT3G47348, AT3G51950, AT3G60320, AT4G08949, AT4G22050, AT4G31020, AT5G48675, AT5G53220, AT5G58595, CLV1, EMB1968,
GG1, IRX6, PRP4, SUVH7

Targets with a motif in a conserved element (146):
AAE1, ABCC10, ACO1, ACR4, AKR4C11, APG8H, ARFA1E, AS1, AT1G02475, AT1G02480, AT1G02490, AT1G03640, AT1G05835, AT1G07702, AT1G07730, AT1G09794, AT1G14460, AT1G19170, AT1G19660, AT1G23070, AT1G25500, AT1G28040, AT1G34320, AT1G60990, AT1G68970,
AT1G72340, AT1G76440, AT1G80570, AT2G20921, AT2G24800, AT2G32640, AT2G32650, AT2G36360, AT2G38030, AT2G41820, AT2G42710, AT2G45720, AT2G46640, AT2G47090, AT3G04390, AT3G05675, AT3G10750, AT3G11990, AT3G12620, AT3G13432, AT3G15585, AT3G27865, AT3G43110, AT3G49160, AT3G50751,
AT3G51410, AT3G53940, AT3G55780, AT3G56750, AT3G57810, AT3G61870, AT3G62280, AT3G62285, AT4G01860, AT4G01865, AT4G03435, AT4G04221, AT4G21020, AT4G24630, AT4G27390, AT4G27395, AT4G31196, AT5G01170, AT5G03450, AT5G03452, AT5G11475, AT5G13410, AT5G18630, AT5G20610, AT5G22120,
AT5G25625, AT5G25630, AT5G40400, AT5G42050, AT5G44286, AT5G47700, AT5G47710, AT5G53020, AT5G54320, AT5G54365, AT5G54375, AT5G55045, AT5G55055, AT5G55056, AT5G56850, AT5G58680, AT5G64430, BEH1, CDC25, CHR17, CIP1, CLPB3, DFO, DGK5, EDA12,
emb1513, EMB2770, ERO2, FER3, FTRA2, GALS1, GBF1, GID1B, GRF3, GSL1, HAT3, HB4, HK3, HP6, JAZ1, KDR, LTI65, MAP70-5, MIR158a, MYB34, MYB88, NAC019, NTMC2T6.2, NUDX19, OPT3,
PGN, PHR1, PIL6, POD1, PP2A, PSAH-1, psbE, psbF, RS31, RS41, SHD, SHOC1, SNF7.1, SOS5, SR1, SS3, TPL, TPPC, WRKY33, WRKY50, XBAT31

Transcription factor gene: AT2G06200
Family: GRF
Product: growth-regulating factor 6
